Carbohydrates and related molecules in Mycobacterium moriokaense CIP105393
Subsystem of EMBL GEMs Mycobacterium moriokaense CIP105393, a genome-scale metabolic model of Mycobacterium moriokaense CIP105393. It holds 8 reactions and 4 genes.
The model file names no subsystems; reactions are grouped by the subsystem or pathway that their identifiers have in BiGG, VMH, KEGG or MetaCyc, so a group may be only a fragment of its pathway.

reaction | equation | compartment | EC | gene rule | PMID
Aldehyde dehydrogenase  propanal  NAD | H2O + NAD+ + Propanal → 2 H+ + NADH + Propionate (n-C3:0) | cytosol | - | WP_083149690.1 | -
Aldehyde dehydrogenase  aminoacetaldehyde  NAD | H2O + NAD+ + Aminoacetaldehyde → Glycine + H+ + NADH | cytosol | - | WP_083149690.1 | -
Aldehyde dehydrogenase  hexanal  NAD | H2O + NAD+ + Hexanal → 2 H+ + Hexanoate (n-C6:0) + NADH | cytosol | 1.2.1.3, 1.2.1.36, 1.2.1.48 | WP_083149690.1 | -
Arabinose reductase | L-Arabinose + H+ + NADPH ⇌ NADP+ + L Arabinitol | cytosol | 1.1.1.2, 1.1.1.21 | WP_083150016.1 | -
Glyoxalate carboligase | 2 Glyoxylate + H+ → CO2 + 2 Hydroxy 3 oxopropanoate | cytosol | 4.1.1.47 | - | -
2 hydroxy 3 oxopropionate reductase  NAD | (R)-Glycerate + NAD+ ⇌ H+ + NADH + 2 Hydroxy 3 oxopropanoate | cytosol | 1.1.1, 1.1.1.60 | WP_083153544.1 | -
Methyl cis aconitase | 2-Methylcitrate ⇌ Methylisocitrate | cytosol | - | - | -
B phosphoglucomutase | Beta D glucose 6 phosphate ⇌ Beta D Glucose 1 phosphate | cytosol | 5.4.2.6 | WP_083157785.1 | -

Genes: WP_083149690.1, WP_083150016.1, WP_083153544.1, WP_083157785.1